UMP biosynthesis via de novo pathway in Sulfurospirillum deleyianum DSM 6946

Class: Pyrimidine metabolism. Proteins placed by automatic annotation (unreviewed entries).

Sub-pathway: (S)-dihydroorotate from bicarbonate
Step 1 of 3: carbamoyl-phosphate synthase (glutamine-hydrolyzing) (EC 6.3.5.5); glutaminase (EC 3.5.1.2). Genes: carA (Sdel_1923, D1B4B8)
  hydrogencarbonate + L-glutamine + 2 ATP + H2O = carbamoyl phosphate + L-glutamate + 2 ADP + phosphate + 2 H(+) [RHEA:18633]
  L-glutamine + H2O = L-glutamate + NH4(+) [RHEA:15889]
Step 1 of 3: carbamoyl-phosphate synthase (glutamine-hydrolyzing) (EC 6.3.5.5); carbamoyl-phosphate synthase (ammonia) (EC 6.3.4.16). Genes: carB (Sdel_0189, D1AZ89)
  hydrogencarbonate + L-glutamine + 2 ATP + H2O = carbamoyl phosphate + L-glutamate + 2 ADP + phosphate + 2 H(+) [RHEA:18633]
  hydrogencarbonate + NH4(+) + 2 ATP = carbamoyl phosphate + 2 ADP + phosphate + 2 H(+) [RHEA:18029]
Step 2 of 3: aspartate carbamoyltransferase (EC 2.1.3.2). Genes: pyrB (Sdel_0327, D1AZ97)
  carbamoyl phosphate + L-aspartate = N-carbamoyl-L-aspartate + phosphate + H(+) [RHEA:20013]
Step 3 of 3: dihydroorotase (EC 3.5.2.3). Genes: pyrC (Sdel_0326, D1B0P4)
  (S)-dihydroorotate + H2O = N-carbamoyl-L-aspartate + H(+) [RHEA:24296]

Sub-pathway: orotate from (S)-dihydroorotate (quinone route)
Step 1 of 1: dihydroorotate dehydrogenase (quinone) (EC 1.3.5.2). Genes: Sdel_1056 (D1B1W1)
  (S)-dihydroorotate + a quinone = orotate + a quinol [RHEA:30187]

Sub-pathway: UMP from orotate
Step 1 of 2: orotate phosphoribosyltransferase (EC 2.4.2.10). Genes: pyrE (Sdel_2281, D1B5C3)
  orotidine 5'-phosphate + diphosphate = orotate + 5-phospho-alpha-D-ribose 1-diphosphate [RHEA:10380]
Step 2 of 2: orotidine-5'-phosphate decarboxylase (EC 4.1.1.23). Genes: pyrF (Sdel_1746, D1B3U1)
  orotidine 5'-phosphate + H(+) = UMP + CO2 [RHEA:11596]
